Organism: Setaria viridis
Source: PlantRegMap (part 2 of 4)
Method: promoter scan with the factor's binding motif, no further support

Genes with the motif in their promoter, continued:
Sevir.3G039100 Sevir.3G039200 Sevir.3G039700 Sevir.3G040100 Sevir.3G040700 Sevir.3G040900 Sevir.3G042000 Sevir.3G042100 Sevir.3G043800 Sevir.3G044100 Sevir.3G044800 Sevir.3G044900 Sevir.3G045100 Sevir.3G045400 Sevir.3G045600 Sevir.3G046400 Sevir.3G047100 Sevir.3G047200 Sevir.3G047300 Sevir.3G047400 Sevir.3G047600 Sevir.3G047900 Sevir.3G048000 Sevir.3G048100 Sevir.3G048200
Sevir.3G048300 Sevir.3G048600 Sevir.3G049000 Sevir.3G049200 Sevir.3G049700 Sevir.3G050400 Sevir.3G050800 Sevir.3G050900 Sevir.3G051400 Sevir.3G051500 Sevir.3G051600 Sevir.3G051900 Sevir.3G052300 Sevir.3G052400 Sevir.3G052500 Sevir.3G052600 Sevir.3G053300 Sevir.3G053400 Sevir.3G053500 Sevir.3G054200 Sevir.3G054300 Sevir.3G054400 Sevir.3G054900 Sevir.3G055100 Sevir.3G056300
Sevir.3G056600 Sevir.3G057400 Sevir.3G057700 Sevir.3G057800 Sevir.3G058200 Sevir.3G058700 Sevir.3G059300 Sevir.3G059600 Sevir.3G059700 Sevir.3G060100 Sevir.3G060600 Sevir.3G060700 Sevir.3G060800 Sevir.3G060900 Sevir.3G061000 Sevir.3G062000 Sevir.3G062700 Sevir.3G062800 Sevir.3G062900 Sevir.3G063400 Sevir.3G063900 Sevir.3G064000 Sevir.3G064400 Sevir.3G064800 Sevir.3G064900
Sevir.3G065800 Sevir.3G065900 Sevir.3G066600 Sevir.3G066900 Sevir.3G067300 Sevir.3G067400 Sevir.3G068400 Sevir.3G068600 Sevir.3G068800 Sevir.3G069000 Sevir.3G069100 Sevir.3G069600 Sevir.3G069700 Sevir.3G069800 Sevir.3G070500 Sevir.3G070900 Sevir.3G071400 Sevir.3G072000 Sevir.3G072400 Sevir.3G072600 Sevir.3G072800 Sevir.3G073200 Sevir.3G073400 Sevir.3G073800 Sevir.3G074000
Sevir.3G074600 Sevir.3G074700 Sevir.3G074800 Sevir.3G075100 Sevir.3G075500 Sevir.3G075800 Sevir.3G075900 Sevir.3G076300 Sevir.3G076500 Sevir.3G076800 Sevir.3G077000 Sevir.3G077700 Sevir.3G077800 Sevir.3G078200 Sevir.3G078300 Sevir.3G078700 Sevir.3G079000 Sevir.3G079300 Sevir.3G079400 Sevir.3G079700 Sevir.3G079800 Sevir.3G080200 Sevir.3G080400 Sevir.3G080500 Sevir.3G081000
Sevir.3G081300 Sevir.3G081700 Sevir.3G082500 Sevir.3G083300 Sevir.3G083500 Sevir.3G085700 Sevir.3G085800 Sevir.3G085900 Sevir.3G086100 Sevir.3G086500 Sevir.3G086600 Sevir.3G087100 Sevir.3G088100 Sevir.3G088900 Sevir.3G089300 Sevir.3G090200 Sevir.3G091200 Sevir.3G091800 Sevir.3G091900 Sevir.3G092000 Sevir.3G093200 Sevir.3G093500 Sevir.3G093700 Sevir.3G094200 Sevir.3G094500
Sevir.3G094600 Sevir.3G095000 Sevir.3G096100 Sevir.3G096700 Sevir.3G097800 Sevir.3G098300 Sevir.3G098400 Sevir.3G098500 Sevir.3G098800 Sevir.3G099900 Sevir.3G100000 Sevir.3G100100 Sevir.3G103100 Sevir.3G103800 Sevir.3G104400 Sevir.3G104800 Sevir.3G105000 Sevir.3G105200 Sevir.3G106300 Sevir.3G106400 Sevir.3G106600 Sevir.3G107300 Sevir.3G107600 Sevir.3G107900 Sevir.3G108800
Sevir.3G109300 Sevir.3G109900 Sevir.3G111200 Sevir.3G111300 Sevir.3G111400 Sevir.3G111500 Sevir.3G112000 Sevir.3G112100 Sevir.3G112200 Sevir.3G114000 Sevir.3G114100 Sevir.3G114900 Sevir.3G115300 Sevir.3G115900 Sevir.3G116500 Sevir.3G117100 Sevir.3G117500 Sevir.3G117800 Sevir.3G118200 Sevir.3G118300 Sevir.3G118500 Sevir.3G118900 Sevir.3G119000 Sevir.3G119200 Sevir.3G119700
Sevir.3G119800 Sevir.3G119900 Sevir.3G120000 Sevir.3G120600 Sevir.3G120900 Sevir.3G121600 Sevir.3G122300 Sevir.3G122600 Sevir.3G123200 Sevir.3G123500 Sevir.3G123800 Sevir.3G123900 Sevir.3G124200 Sevir.3G124600 Sevir.3G125000 Sevir.3G125300 Sevir.3G125600 Sevir.3G125700 Sevir.3G126400 Sevir.3G126500 Sevir.3G126900 Sevir.3G127500 Sevir.3G128000 Sevir.3G128100 Sevir.3G128800
Sevir.3G129500 Sevir.3G130400 Sevir.3G132300 Sevir.3G133100 Sevir.3G133900 Sevir.3G134000 Sevir.3G134300 Sevir.3G134400 Sevir.3G135400 Sevir.3G135500 Sevir.3G136300 Sevir.3G136500 Sevir.3G136800 Sevir.3G138200 Sevir.3G138900 Sevir.3G140600 Sevir.3G140900 Sevir.3G141400 Sevir.3G141600 Sevir.3G141800 Sevir.3G142000 Sevir.3G142500 Sevir.3G143000 Sevir.3G144300 Sevir.3G144900
Sevir.3G146100 Sevir.3G147100 Sevir.3G147300 Sevir.3G147600 Sevir.3G148300 Sevir.3G149400 Sevir.3G150100 Sevir.3G151500 Sevir.3G152300 Sevir.3G153100 Sevir.3G153300 Sevir.3G153600 Sevir.3G154200 Sevir.3G155100 Sevir.3G156000 Sevir.3G157600 Sevir.3G157900 Sevir.3G158500 Sevir.3G158700 Sevir.3G159200 Sevir.3G160500 Sevir.3G161500 Sevir.3G161600 Sevir.3G161800 Sevir.3G163700
Sevir.3G164100 Sevir.3G164600 Sevir.3G166100 Sevir.3G166300 Sevir.3G168500 Sevir.3G169100 Sevir.3G169200 Sevir.3G170800 Sevir.3G172000 Sevir.3G173600 Sevir.3G174900 Sevir.3G176400 Sevir.3G177500 Sevir.3G177900 Sevir.3G178400 Sevir.3G178500 Sevir.3G179400 Sevir.3G180300 Sevir.3G181300 Sevir.3G182700 Sevir.3G183100 Sevir.3G183800 Sevir.3G184600 Sevir.3G184800 Sevir.3G184900
Sevir.3G185400 Sevir.3G185900 Sevir.3G186000 Sevir.3G186500 Sevir.3G186900 Sevir.3G187600 Sevir.3G187700 Sevir.3G187900 Sevir.3G188200 Sevir.3G188500 Sevir.3G188600 Sevir.3G189700 Sevir.3G190400 Sevir.3G191200 Sevir.3G191300 Sevir.3G192400 Sevir.3G192600 Sevir.3G193900 Sevir.3G194000 Sevir.3G194700 Sevir.3G195200 Sevir.3G195300 Sevir.3G195400 Sevir.3G195600 Sevir.3G196100
Sevir.3G197200 Sevir.3G197800 Sevir.3G199700 Sevir.3G200300 Sevir.3G202200 Sevir.3G202500 Sevir.3G202700 Sevir.3G203000 Sevir.3G203500 Sevir.3G203700 Sevir.3G205000 Sevir.3G205200 Sevir.3G205300 Sevir.3G206000 Sevir.3G207900 Sevir.3G208400 Sevir.3G209100 Sevir.3G210100 Sevir.3G211000 Sevir.3G212300 Sevir.3G213100 Sevir.3G213400 Sevir.3G213500 Sevir.3G213700 Sevir.3G215700
Sevir.3G216100 Sevir.3G216800 Sevir.3G217200 Sevir.3G217300 Sevir.3G217800 Sevir.3G218200 Sevir.3G219300 Sevir.3G219500 Sevir.3G219700 Sevir.3G219800 Sevir.3G220000 Sevir.3G220500 Sevir.3G220800 Sevir.3G221600 Sevir.3G222000 Sevir.3G222700 Sevir.3G223700 Sevir.3G225200 Sevir.3G225500 Sevir.3G226800 Sevir.3G227600 Sevir.3G227900 Sevir.3G228400 Sevir.3G228600 Sevir.3G228900
Sevir.3G229200 Sevir.3G230000 Sevir.3G230800 Sevir.3G231100 Sevir.3G231300 Sevir.3G231800 Sevir.3G232300 Sevir.3G235500 Sevir.3G236400 Sevir.3G236800 Sevir.3G237200 Sevir.3G238000 Sevir.3G240800 Sevir.3G241100 Sevir.3G242800 Sevir.3G243200 Sevir.3G243300 Sevir.3G243400 Sevir.3G243600 Sevir.3G244200 Sevir.3G244400 Sevir.3G244600 Sevir.3G244800 Sevir.3G244900 Sevir.3G245000
Sevir.3G245500 Sevir.3G245600 Sevir.3G246000 Sevir.3G246500 Sevir.3G247200 Sevir.3G247300 Sevir.3G247700 Sevir.3G248300 Sevir.3G249600 Sevir.3G251200 Sevir.3G252500 Sevir.3G252700 Sevir.3G252900 Sevir.3G253300 Sevir.3G253500 Sevir.3G253700 Sevir.3G253900 Sevir.3G254300 Sevir.3G256100 Sevir.3G256400 Sevir.3G256500 Sevir.3G256600 Sevir.3G257800 Sevir.3G258500 Sevir.3G258700
Sevir.3G259000 Sevir.3G259500 Sevir.3G260300 Sevir.3G261100 Sevir.3G261600 Sevir.3G261700 Sevir.3G261900 Sevir.3G262200 Sevir.3G262300 Sevir.3G263300 Sevir.3G263500 Sevir.3G263600 Sevir.3G264800 Sevir.3G265000 Sevir.3G265800 Sevir.3G266300 Sevir.3G266500 Sevir.3G266800 Sevir.3G267400 Sevir.3G267600 Sevir.3G267800 Sevir.3G269000 Sevir.3G269400 Sevir.3G269800 Sevir.3G270000
Sevir.3G270200 Sevir.3G270600 Sevir.3G270700 Sevir.3G271500 Sevir.3G271800 Sevir.3G272500 Sevir.3G273200 Sevir.3G273300 Sevir.3G273500 Sevir.3G273900 Sevir.3G274000 Sevir.3G274500 Sevir.3G275100 Sevir.3G275500 Sevir.3G276900 Sevir.3G277400 Sevir.3G277500 Sevir.3G278100 Sevir.3G278700 Sevir.3G279000 Sevir.3G280300 Sevir.3G280800 Sevir.3G282100 Sevir.3G282200 Sevir.3G282700
Sevir.3G282800 Sevir.3G283400 Sevir.3G284000 Sevir.3G286300 Sevir.3G286400 Sevir.3G287000 Sevir.3G287100 Sevir.3G287600 Sevir.3G287700 Sevir.3G288200 Sevir.3G288900 Sevir.3G289200 Sevir.3G289300 Sevir.3G289500 Sevir.3G289700 Sevir.3G291100 Sevir.3G291400 Sevir.3G291800 Sevir.3G291900 Sevir.3G293900 Sevir.3G294400 Sevir.3G294500 Sevir.3G294800 Sevir.3G295800 Sevir.3G296600
Sevir.3G296700 Sevir.3G297500 Sevir.3G298200 Sevir.3G298300 Sevir.3G298600 Sevir.3G298800 Sevir.3G298900 Sevir.3G299000 Sevir.3G299100 Sevir.3G299200 Sevir.3G299800 Sevir.3G300100 Sevir.3G300200 Sevir.3G300300 Sevir.3G300700 Sevir.3G300800 Sevir.3G301100 Sevir.3G301400 Sevir.3G301900 Sevir.3G302100 Sevir.3G302200 Sevir.3G303800 Sevir.3G304300 Sevir.3G304500 Sevir.3G304800
Sevir.3G306000 Sevir.3G306500 Sevir.3G306900 Sevir.3G307000 Sevir.3G307600 Sevir.3G308800 Sevir.3G309900 Sevir.3G310200 Sevir.3G311300 Sevir.3G311500 Sevir.3G312000 Sevir.3G313500 Sevir.3G313800 Sevir.3G315300 Sevir.3G316900 Sevir.3G318100 Sevir.3G318700 Sevir.3G318900 Sevir.3G319100 Sevir.3G319400 Sevir.3G319600 Sevir.3G319800 Sevir.3G320000 Sevir.3G320100 Sevir.3G320200
Sevir.3G320300 Sevir.3G320400 Sevir.3G320900 Sevir.3G321000 Sevir.3G321300 Sevir.3G321800 Sevir.3G322500 Sevir.3G323100 Sevir.3G323200 Sevir.3G323400 Sevir.3G323600 Sevir.3G324000 Sevir.3G324700 Sevir.3G325100 Sevir.3G325400 Sevir.3G325500 Sevir.3G326300 Sevir.3G326900 Sevir.3G327400 Sevir.3G327500 Sevir.3G328100 Sevir.3G328300 Sevir.3G328500 Sevir.3G328700 Sevir.3G330100
Sevir.3G331300 Sevir.3G331400 Sevir.3G331500 Sevir.3G331700 Sevir.3G332000 Sevir.3G332300 Sevir.3G333100 Sevir.3G334200 Sevir.3G334400 Sevir.3G335700 Sevir.3G336300 Sevir.3G336400 Sevir.3G336500 Sevir.3G336900 Sevir.3G337500 Sevir.3G338000 Sevir.3G338100 Sevir.3G338600 Sevir.3G339200 Sevir.3G339500 Sevir.3G339800 Sevir.3G340400 Sevir.3G341500 Sevir.3G341700 Sevir.3G341900
Sevir.3G342000 Sevir.3G342300 Sevir.3G342600 Sevir.3G343900 Sevir.3G344100 Sevir.3G345100 Sevir.3G346100 Sevir.3G346200 Sevir.3G346800 Sevir.3G347200 Sevir.3G347400 Sevir.3G348100 Sevir.3G348200 Sevir.3G349400 Sevir.3G349600 Sevir.3G350300 Sevir.3G351300 Sevir.3G351600 Sevir.3G351700 Sevir.3G352900 Sevir.3G353000 Sevir.3G353100 Sevir.3G353500 Sevir.3G355700 Sevir.3G356600
Sevir.3G356700 Sevir.3G357400 Sevir.3G358600 Sevir.3G359100 Sevir.3G359300 Sevir.3G359500 Sevir.3G360000 Sevir.3G361100 Sevir.3G361200 Sevir.3G361500 Sevir.3G361700 Sevir.3G362800 Sevir.3G362900 Sevir.3G363400 Sevir.3G364300 Sevir.3G364500 Sevir.3G364700 Sevir.3G364900 Sevir.3G365000 Sevir.3G365100 Sevir.3G365400 Sevir.3G366200 Sevir.3G366700 Sevir.3G366800 Sevir.3G366900
Sevir.3G367000 Sevir.3G367100 Sevir.3G367400 Sevir.3G367500 Sevir.3G367800 Sevir.3G368000 Sevir.3G368800 Sevir.3G369300 Sevir.3G369600 Sevir.3G369900 Sevir.3G370200 Sevir.3G370600 Sevir.3G371100 Sevir.3G371400 Sevir.3G371700 Sevir.3G371800 Sevir.3G371900 Sevir.3G372000 Sevir.3G372300 Sevir.3G372500 Sevir.3G373400 Sevir.3G373500 Sevir.3G373600 Sevir.3G374800 Sevir.3G374900
Sevir.3G375200 Sevir.3G375300 Sevir.3G375600 Sevir.3G375700 Sevir.3G375900 Sevir.3G377300 Sevir.3G377400 Sevir.3G377500 Sevir.3G378100 Sevir.3G378600 Sevir.3G379400 Sevir.3G379700 Sevir.3G379900 Sevir.3G380100 Sevir.3G380200 Sevir.3G380800 Sevir.3G380900 Sevir.3G381300 Sevir.3G382700 Sevir.3G382800 Sevir.3G383000 Sevir.3G383400 Sevir.3G383500 Sevir.3G384900 Sevir.3G385000
Sevir.3G385600 Sevir.3G386100 Sevir.3G386300 Sevir.3G386900 Sevir.3G387400 Sevir.3G387700 Sevir.3G389400 Sevir.3G389500 Sevir.3G391100 Sevir.3G391300 Sevir.3G391400 Sevir.3G391900 Sevir.3G392000 Sevir.3G392200 Sevir.3G392400 Sevir.3G392500 Sevir.3G392600 Sevir.3G392800 Sevir.3G392900 Sevir.3G393100 Sevir.3G393700 Sevir.3G393800 Sevir.3G394000 Sevir.3G394700 Sevir.3G395600
Sevir.3G396000 Sevir.3G396400 Sevir.3G396700 Sevir.3G397000 Sevir.3G397900 Sevir.3G398100 Sevir.3G398200 Sevir.3G398300 Sevir.3G398900 Sevir.3G399500 Sevir.3G399600 Sevir.3G400200 Sevir.3G400800 Sevir.3G401300 Sevir.3G402100 Sevir.3G402400 Sevir.3G403400 Sevir.3G403800 Sevir.3G404400 Sevir.3G404600 Sevir.3G404900 Sevir.3G405000 Sevir.3G405100 Sevir.3G407500 Sevir.3G408100
Sevir.3G408400 Sevir.3G409000 Sevir.3G409600 Sevir.3G409700 Sevir.3G410500 Sevir.3G411100 Sevir.3G411200 Sevir.3G411400 Sevir.3G412000 Sevir.3G412200 Sevir.3G413100 Sevir.3G413500 Sevir.3G413900 Sevir.3G414400 Sevir.3G414500 Sevir.3G415200 Sevir.3G415400 Sevir.3G415700 Sevir.3G415800 Sevir.3G415900 Sevir.3G416000 Sevir.3G417700 Sevir.3G417800 Sevir.3G417900 Sevir.3G418000
Sevir.3G418900 Sevir.3G419000 Sevir.3G419600 Sevir.3G420800 Sevir.3G421000 Sevir.3G421100 Sevir.3G421200 Sevir.3G421300 Sevir.3G421800 Sevir.3G422600 Sevir.3G423100 Sevir.3G425000 Sevir.3G426400 Sevir.3G426600 Sevir.3G427100 Sevir.3G427200 Sevir.3G427300 Sevir.3G427500 Sevir.4G000200 Sevir.4G000800 Sevir.4G001000 Sevir.4G001200 Sevir.4G001900 Sevir.4G002200 Sevir.4G003100
Sevir.4G003300 Sevir.4G003400 Sevir.4G003500 Sevir.4G003700 Sevir.4G003800 Sevir.4G003900 Sevir.4G004500 Sevir.4G004900 Sevir.4G005000 Sevir.4G005300 Sevir.4G005600 Sevir.4G005700 Sevir.4G006300 Sevir.4G007800 Sevir.4G008200 Sevir.4G008500 Sevir.4G008800 Sevir.4G009000 Sevir.4G009700 Sevir.4G009900 Sevir.4G010300 Sevir.4G010800 Sevir.4G011200 Sevir.4G011400 Sevir.4G011800
Sevir.4G012700 Sevir.4G012800 Sevir.4G013600 Sevir.4G013700 Sevir.4G013800 Sevir.4G014200 Sevir.4G014500 Sevir.4G014600 Sevir.4G014900 Sevir.4G015700 Sevir.4G015800 Sevir.4G016200 Sevir.4G016700 Sevir.4G017900 Sevir.4G018100 Sevir.4G018600 Sevir.4G018700 Sevir.4G021100 Sevir.4G021400 Sevir.4G022900 Sevir.4G023100 Sevir.4G023700 Sevir.4G024100 Sevir.4G024200 Sevir.4G024700
Sevir.4G024900 Sevir.4G026200 Sevir.4G026300 Sevir.4G028000 Sevir.4G028400 Sevir.4G028500 Sevir.4G028700 Sevir.4G029900 Sevir.4G030400 Sevir.4G031100 Sevir.4G031400 Sevir.4G033000 Sevir.4G033900 Sevir.4G034500 Sevir.4G036200 Sevir.4G036400 Sevir.4G036700 Sevir.4G039000 Sevir.4G039200 Sevir.4G039900 Sevir.4G040100 Sevir.4G041600 Sevir.4G041700 Sevir.4G041800 Sevir.4G042100
Sevir.4G042200 Sevir.4G042400 Sevir.4G043000 Sevir.4G043800 Sevir.4G044100 Sevir.4G045900 Sevir.4G046000 Sevir.4G046200 Sevir.4G047000 Sevir.4G047500 Sevir.4G047800 Sevir.4G049000 Sevir.4G049400 Sevir.4G050000 Sevir.4G050100 Sevir.4G050300 Sevir.4G050800 Sevir.4G051400 Sevir.4G051500 Sevir.4G051900 Sevir.4G052200 Sevir.4G052300 Sevir.4G052400 Sevir.4G053000 Sevir.4G053400
Sevir.4G054000 Sevir.4G054500 Sevir.4G056200 Sevir.4G056500 Sevir.4G056600 Sevir.4G057600 Sevir.4G057900 Sevir.4G058600 Sevir.4G058900 Sevir.4G059100 Sevir.4G059600 Sevir.4G059800 Sevir.4G060100 Sevir.4G060500 Sevir.4G061100 Sevir.4G062700 Sevir.4G063600 Sevir.4G063800 Sevir.4G064000 Sevir.4G064100 Sevir.4G065100 Sevir.4G065900 Sevir.4G066000 Sevir.4G066300 Sevir.4G066700
Sevir.4G066800 Sevir.4G067100 Sevir.4G067200 Sevir.4G068000 Sevir.4G068600 Sevir.4G069800 Sevir.4G070500 Sevir.4G071800 Sevir.4G072200 Sevir.4G072300 Sevir.4G072600 Sevir.4G073000 Sevir.4G073900 Sevir.4G074100 Sevir.4G074800 Sevir.4G075000 Sevir.4G076200 Sevir.4G077500 Sevir.4G077700 Sevir.4G079100 Sevir.4G079300 Sevir.4G079600 Sevir.4G080500 Sevir.4G083500 Sevir.4G084600
Sevir.4G085000 Sevir.4G085200 Sevir.4G085700 Sevir.4G085900 Sevir.4G086400 Sevir.4G086900 Sevir.4G088000 Sevir.4G088700 Sevir.4G090300 Sevir.4G090500 Sevir.4G091600 Sevir.4G092100 Sevir.4G092900 Sevir.4G093100 Sevir.4G093500 Sevir.4G095400 Sevir.4G095900 Sevir.4G097400 Sevir.4G097500 Sevir.4G097700 Sevir.4G098100 Sevir.4G098400 Sevir.4G098700 Sevir.4G099000 Sevir.4G099600
Sevir.4G100100 Sevir.4G100400 Sevir.4G101300 Sevir.4G101400 Sevir.4G102200 Sevir.4G102400 Sevir.4G102600 Sevir.4G103300 Sevir.4G103400 Sevir.4G103500 Sevir.4G103600 Sevir.4G104600 Sevir.4G104800 Sevir.4G106600 Sevir.4G106700 Sevir.4G107400 Sevir.4G108100 Sevir.4G108900 Sevir.4G109600 Sevir.4G110200 Sevir.4G110400 Sevir.4G110600 Sevir.4G110900 Sevir.4G111200 Sevir.4G112600
Sevir.4G112700 Sevir.4G113500 Sevir.4G113700 Sevir.4G114800 Sevir.4G114900 Sevir.4G115700 Sevir.4G115800 Sevir.4G116300 Sevir.4G117600 Sevir.4G118000 Sevir.4G118100 Sevir.4G118200 Sevir.4G118500 Sevir.4G118600 Sevir.4G119200 Sevir.4G119300 Sevir.4G119400 Sevir.4G120100 Sevir.4G120500 Sevir.4G121400 Sevir.4G121500 Sevir.4G122400 Sevir.4G122800 Sevir.4G122900 Sevir.4G123000
Sevir.4G123100 Sevir.4G124700 Sevir.4G125100 Sevir.4G125200 Sevir.4G125400 Sevir.4G126100 Sevir.4G127500 Sevir.4G128200 Sevir.4G128700 Sevir.4G128900 Sevir.4G129500 Sevir.4G129700 Sevir.4G130000 Sevir.4G131100 Sevir.4G131300 Sevir.4G131800 Sevir.4G132300 Sevir.4G133500 Sevir.4G134500 Sevir.4G135000 Sevir.4G136000 Sevir.4G136100 Sevir.4G136600 Sevir.4G137000 Sevir.4G137800
Sevir.4G138200 Sevir.4G138600 Sevir.4G139800 Sevir.4G140000 Sevir.4G140100 Sevir.4G140400 Sevir.4G141400 Sevir.4G141500 Sevir.4G141700 Sevir.4G141900 Sevir.4G142000 Sevir.4G142400 Sevir.4G142500 Sevir.4G142600 Sevir.4G143400 Sevir.4G143800 Sevir.4G144700 Sevir.4G144900 Sevir.4G145000 Sevir.4G145400 Sevir.4G145900 Sevir.4G146300 Sevir.4G146400 Sevir.4G147100 Sevir.4G147600
Sevir.4G147700 Sevir.4G147800 Sevir.4G150900 Sevir.4G151200 Sevir.4G151300 Sevir.4G152600 Sevir.4G152700 Sevir.4G153700 Sevir.4G153900 Sevir.4G154500 Sevir.4G155200 Sevir.4G155600 Sevir.4G156000 Sevir.4G156400 Sevir.4G156500 Sevir.4G157100 Sevir.4G158500 Sevir.4G159100 Sevir.4G159400 Sevir.4G159800 Sevir.4G160600 Sevir.4G161400 Sevir.4G161900 Sevir.4G162200 Sevir.4G162300
Sevir.4G162600 Sevir.4G162700 Sevir.4G163300 Sevir.4G163700 Sevir.4G164300 Sevir.4G164700 Sevir.4G165000 Sevir.4G165200 Sevir.4G165600 Sevir.4G165700 Sevir.4G165900 Sevir.4G166200 Sevir.4G167300 Sevir.4G167900 Sevir.4G168100 Sevir.4G169000 Sevir.4G169300 Sevir.4G169600 Sevir.4G169900 Sevir.4G170600 Sevir.4G170700 Sevir.4G171000 Sevir.4G171700 Sevir.4G173000 Sevir.4G173200
Sevir.4G173500 Sevir.4G173600 Sevir.4G174700 Sevir.4G175300 Sevir.4G176400 Sevir.4G176700 Sevir.4G177200 Sevir.4G178000 Sevir.4G178600 Sevir.4G178800 Sevir.4G179300 Sevir.4G179700 Sevir.4G179800 Sevir.4G180700 Sevir.4G180800 Sevir.4G182600 Sevir.4G182800 Sevir.4G183000 Sevir.4G183300 Sevir.4G183800 Sevir.4G185400 Sevir.4G185500 Sevir.4G185600 Sevir.4G185700 Sevir.4G185800
Sevir.4G186700 Sevir.4G186800 Sevir.4G187400 Sevir.4G187500 Sevir.4G187600 Sevir.4G187700 Sevir.4G187900 Sevir.4G188100 Sevir.4G189000 Sevir.4G189100 Sevir.4G189200 Sevir.4G189500 Sevir.4G189600 Sevir.4G189800 Sevir.4G190300 Sevir.4G190400 Sevir.4G191100 Sevir.4G191600 Sevir.4G191800 Sevir.4G192100 Sevir.4G194200 Sevir.4G194800 Sevir.4G195100 Sevir.4G195600 Sevir.4G197100
Sevir.4G197300 Sevir.4G197700 Sevir.4G197800 Sevir.4G198200 Sevir.4G199200 Sevir.4G199700 Sevir.4G199900 Sevir.4G200600 Sevir.4G201700 Sevir.4G201900 Sevir.4G202300 Sevir.4G202400 Sevir.4G202500 Sevir.4G202600 Sevir.4G202700 Sevir.4G203000 Sevir.4G203300 Sevir.4G203400 Sevir.4G203500 Sevir.4G203700 Sevir.4G204500 Sevir.4G204600 Sevir.4G204900 Sevir.4G205300 Sevir.4G206600
Sevir.4G206800 Sevir.4G207100 Sevir.4G207300 Sevir.4G207700 Sevir.4G207800 Sevir.4G208100 Sevir.4G208600 Sevir.4G208700 Sevir.4G209800 Sevir.4G211000 Sevir.4G211200 Sevir.4G211600 Sevir.4G211800 Sevir.4G211900 Sevir.4G212900 Sevir.4G215100 Sevir.4G216400 Sevir.4G217200 Sevir.4G218000 Sevir.4G218100 Sevir.4G218400 Sevir.4G218600 Sevir.4G219800 Sevir.4G220600 Sevir.4G220800
Sevir.4G221500 Sevir.4G221700 Sevir.4G223500 Sevir.4G224500 Sevir.4G224600 Sevir.4G225100 Sevir.4G225300 Sevir.4G225600 Sevir.4G226900 Sevir.4G227100 Sevir.4G227700 Sevir.4G228300 Sevir.4G228500 Sevir.4G229100 Sevir.4G229400 Sevir.4G229900 Sevir.4G230400 Sevir.4G230800 Sevir.4G231100 Sevir.4G231900 Sevir.4G232500 Sevir.4G233400 Sevir.4G234000 Sevir.4G235000 Sevir.4G235100
Sevir.4G236100 Sevir.4G236200 Sevir.4G236800 Sevir.4G237700 Sevir.4G238200 Sevir.4G238300 Sevir.4G238800 Sevir.4G239100 Sevir.4G239600 Sevir.4G239900 Sevir.4G240200 Sevir.4G240800 Sevir.4G241000 Sevir.4G241100 Sevir.4G241200 Sevir.4G241700 Sevir.4G241800 Sevir.4G241900 Sevir.4G242200 Sevir.4G243600 Sevir.4G243700 Sevir.4G243900 Sevir.4G244500 Sevir.4G245000 Sevir.4G245200
Sevir.4G245700 Sevir.4G246000 Sevir.4G247100 Sevir.4G247400 Sevir.4G247700 Sevir.4G248000 Sevir.4G249900 Sevir.4G250000 Sevir.4G250100 Sevir.4G251300 Sevir.4G252700 Sevir.4G252800 Sevir.4G253000 Sevir.4G253200 Sevir.4G253400 Sevir.4G254000 Sevir.4G254200 Sevir.4G254900 Sevir.4G255000 Sevir.4G255200 Sevir.4G255300 Sevir.4G255500 Sevir.4G255800 Sevir.4G257400 Sevir.4G257600
Sevir.4G258100 Sevir.4G258700 Sevir.4G259900 Sevir.4G260400 Sevir.4G261100 Sevir.4G262000 Sevir.4G262500 Sevir.4G263100 Sevir.4G263200 Sevir.4G265000 Sevir.4G266100 Sevir.4G266900 Sevir.4G267000 Sevir.4G267300 Sevir.4G267600 Sevir.4G268000 Sevir.4G268500 Sevir.4G268600 Sevir.4G269000 Sevir.4G269200 Sevir.4G271500 Sevir.4G271700 Sevir.4G272400 Sevir.4G273700 Sevir.4G274000
Sevir.4G274100 Sevir.4G275200 Sevir.4G276000 Sevir.4G276500 Sevir.4G276600 Sevir.4G276900 Sevir.4G277100 Sevir.4G277800 Sevir.4G278300 Sevir.4G278400 Sevir.4G278700 Sevir.4G278900 Sevir.4G279400 Sevir.4G280100 Sevir.4G280500 Sevir.4G280600 Sevir.4G280800 Sevir.4G281100 Sevir.4G282000 Sevir.4G282500 Sevir.4G282600 Sevir.4G282700 Sevir.4G283000 Sevir.4G283100 Sevir.4G283500
Sevir.4G283700 Sevir.4G284000 Sevir.4G284900 Sevir.4G285500 Sevir.4G286000 Sevir.4G286500 Sevir.4G287400 Sevir.4G288600 Sevir.4G288700 Sevir.4G288800 Sevir.4G289000 Sevir.4G289100 Sevir.4G289300 Sevir.4G290500 Sevir.4G290600 Sevir.4G290700 Sevir.4G291600 Sevir.4G292000 Sevir.4G292800 Sevir.4G293100 Sevir.4G293900 Sevir.4G294100 Sevir.4G294500 Sevir.4G295500 Sevir.4G296300
Sevir.4G296400 Sevir.4G298100 Sevir.4G298200 Sevir.4G298700 Sevir.4G299100 Sevir.4G299200 Sevir.4G299300 Sevir.4G299900 Sevir.4G300100 Sevir.4G300400 Sevir.4G300500 Sevir.4G300600 Sevir.4G301200 Sevir.4G301500 Sevir.4G301700 Sevir.4G302000 Sevir.4G302100 Sevir.4G302400 Sevir.4G302500 Sevir.4G302600 Sevir.4G302900 Sevir.4G303000 Sevir.4G303100 Sevir.4G303200 Sevir.4G303800
Sevir.4G303900 Sevir.4G304600 Sevir.4G304700 Sevir.5G000100 Sevir.5G000300 Sevir.5G000800 Sevir.5G000900 Sevir.5G001000 Sevir.5G001700 Sevir.5G001800 Sevir.5G002000 Sevir.5G002300 Sevir.5G002600 Sevir.5G002700 Sevir.5G003700 Sevir.5G003800 Sevir.5G004400 Sevir.5G004500 Sevir.5G004900 Sevir.5G005000 Sevir.5G005100 Sevir.5G005300 Sevir.5G005500 Sevir.5G005600 Sevir.5G006000
Sevir.5G006600 Sevir.5G006800 Sevir.5G006900 Sevir.5G007200 Sevir.5G007400 Sevir.5G007600 Sevir.5G009400 Sevir.5G009600 Sevir.5G010300 Sevir.5G010800 Sevir.5G011300 Sevir.5G011900 Sevir.5G013500 Sevir.5G013600 Sevir.5G013900 Sevir.5G014100 Sevir.5G014400 Sevir.5G014600 Sevir.5G014700 Sevir.5G015700 Sevir.5G015900 Sevir.5G016100 Sevir.5G016300 Sevir.5G017000 Sevir.5G017100
Sevir.5G017600 Sevir.5G019000 Sevir.5G019200 Sevir.5G019300 Sevir.5G019600 Sevir.5G020100 Sevir.5G020300 Sevir.5G020700 Sevir.5G021200 Sevir.5G021500 Sevir.5G021900 Sevir.5G022600 Sevir.5G022800 Sevir.5G022900 Sevir.5G023000 Sevir.5G023300 Sevir.5G024000 Sevir.5G024100 Sevir.5G024500 Sevir.5G026700 Sevir.5G028300 Sevir.5G028600 Sevir.5G028900 Sevir.5G029100 Sevir.5G029700
Sevir.5G030700 Sevir.5G031200 Sevir.5G031300 Sevir.5G031600 Sevir.5G031700 Sevir.5G031800 Sevir.5G032000 Sevir.5G033100 Sevir.5G033800 Sevir.5G034200 Sevir.5G034300 Sevir.5G034400 Sevir.5G035200 Sevir.5G035800 Sevir.5G036500 Sevir.5G036600 Sevir.5G036800 Sevir.5G036900 Sevir.5G037100 Sevir.5G037900 Sevir.5G038100 Sevir.5G038500 Sevir.5G038700 Sevir.5G038900 Sevir.5G039800
Sevir.5G040500 Sevir.5G040700 Sevir.5G041500 Sevir.5G041600 Sevir.5G041800 Sevir.5G043700 Sevir.5G043900 Sevir.5G044500 Sevir.5G045000 Sevir.5G045100 Sevir.5G045600 Sevir.5G045800 Sevir.5G045900 Sevir.5G046700 Sevir.5G047900 Sevir.5G048300 Sevir.5G048500 Sevir.5G048700 Sevir.5G049000 Sevir.5G049100 Sevir.5G049900 Sevir.5G050000 Sevir.5G050300 Sevir.5G051200 Sevir.5G051800
Sevir.5G052100 Sevir.5G052400 Sevir.5G052700 Sevir.5G052800 Sevir.5G053000 Sevir.5G053700 Sevir.5G055100 Sevir.5G055300 Sevir.5G055400 Sevir.5G055500 Sevir.5G055600 Sevir.5G055800 Sevir.5G056100 Sevir.5G056500 Sevir.5G056700 Sevir.5G057400 Sevir.5G058200 Sevir.5G058400 Sevir.5G060100 Sevir.5G061300 Sevir.5G061800 Sevir.5G062400 Sevir.5G063000 Sevir.5G063900 Sevir.5G064100
Sevir.5G064500 Sevir.5G064900 Sevir.5G065000 Sevir.5G065100 Sevir.5G065400 Sevir.5G065500 Sevir.5G065600 Sevir.5G065700 Sevir.5G065800 Sevir.5G065900 Sevir.5G066100 Sevir.5G066400 Sevir.5G067000 Sevir.5G067100 Sevir.5G067700 Sevir.5G067800 Sevir.5G067900 Sevir.5G068400 Sevir.5G069300 Sevir.5G070300 Sevir.5G070400 Sevir.5G070500 Sevir.5G071200 Sevir.5G071500 Sevir.5G071600
Sevir.5G071700 Sevir.5G071900 Sevir.5G072100 Sevir.5G072200 Sevir.5G072300 Sevir.5G072400 Sevir.5G073200 Sevir.5G073500 Sevir.5G074600 Sevir.5G074700 Sevir.5G075100 Sevir.5G075200 Sevir.5G078500 Sevir.5G078800 Sevir.5G079200 Sevir.5G079500 Sevir.5G079700 Sevir.5G080000 Sevir.5G080200 Sevir.5G080500 Sevir.5G080600 Sevir.5G081500 Sevir.5G083000 Sevir.5G083400 Sevir.5G083900
Sevir.5G084100 Sevir.5G084300 Sevir.5G084400 Sevir.5G084500 Sevir.5G085100 Sevir.5G085200 Sevir.5G085500 Sevir.5G085600 Sevir.5G085800 Sevir.5G087000 Sevir.5G087100 Sevir.5G087300 Sevir.5G087400 Sevir.5G088800 Sevir.5G089100 Sevir.5G089300 Sevir.5G089500 Sevir.5G089800 Sevir.5G090900 Sevir.5G091000 Sevir.5G091600 Sevir.5G091900 Sevir.5G092100 Sevir.5G092900 Sevir.5G094100
Sevir.5G094900 Sevir.5G095000 Sevir.5G095200 Sevir.5G095300 Sevir.5G096200 Sevir.5G096400 Sevir.5G096500 Sevir.5G096900 Sevir.5G097300 Sevir.5G097500 Sevir.5G098000 Sevir.5G098400 Sevir.5G099700 Sevir.5G100100 Sevir.5G100200 Sevir.5G100300 Sevir.5G100400 Sevir.5G100500 Sevir.5G100700 Sevir.5G101200 Sevir.5G101500 Sevir.5G101800 Sevir.5G104500 Sevir.5G104900 Sevir.5G105400
Sevir.5G105800 Sevir.5G106300 Sevir.5G106500 Sevir.5G107000 Sevir.5G107100 Sevir.5G108400 Sevir.5G108500 Sevir.5G109200 Sevir.5G109400 Sevir.5G109500 Sevir.5G109700 Sevir.5G110000 Sevir.5G110100 Sevir.5G110600 Sevir.5G111300 Sevir.5G111500 Sevir.5G112800 Sevir.5G113700 Sevir.5G114400 Sevir.5G114500 Sevir.5G115100 Sevir.5G115200 Sevir.5G115300 Sevir.5G115700 Sevir.5G116300
Sevir.5G117700 Sevir.5G117800 Sevir.5G118200 Sevir.5G118300 Sevir.5G118400 Sevir.5G118600 Sevir.5G118700 Sevir.5G118900 Sevir.5G119700 Sevir.5G121200 Sevir.5G121700 Sevir.5G122100 Sevir.5G123000 Sevir.5G124600 Sevir.5G125000 Sevir.5G126000 Sevir.5G126300 Sevir.5G127000 Sevir.5G127100 Sevir.5G127200 Sevir.5G127400 Sevir.5G127500 Sevir.5G127600 Sevir.5G127700 Sevir.5G128200
Sevir.5G128700 Sevir.5G129000 Sevir.5G129800 Sevir.5G130100 Sevir.5G131200 Sevir.5G131800 Sevir.5G132300 Sevir.5G133400 Sevir.5G134000 Sevir.5G134500 Sevir.5G134700 Sevir.5G135300 Sevir.5G135500 Sevir.5G135800 Sevir.5G137200 Sevir.5G137300 Sevir.5G138300 Sevir.5G138400 Sevir.5G139300 Sevir.5G140400 Sevir.5G140600 Sevir.5G141600 Sevir.5G141700 Sevir.5G143600 Sevir.5G143700
Sevir.5G143800 Sevir.5G144100 Sevir.5G144200 Sevir.5G144300 Sevir.5G145000 Sevir.5G145600 Sevir.5G146100 Sevir.5G146600 Sevir.5G147000 Sevir.5G147500 Sevir.5G147800 Sevir.5G148100 Sevir.5G148200 Sevir.5G149900 Sevir.5G150000 Sevir.5G150100 Sevir.5G150200 Sevir.5G150700 Sevir.5G151000 Sevir.5G151400 Sevir.5G152100 Sevir.5G152300 Sevir.5G152900 Sevir.5G153100 Sevir.5G153600
Sevir.5G154000 Sevir.5G154700 Sevir.5G154800 Sevir.5G155000 Sevir.5G155400 Sevir.5G155600 Sevir.5G155800 Sevir.5G156200 Sevir.5G157300 Sevir.5G158100 Sevir.5G158200 Sevir.5G158300 Sevir.5G158400 Sevir.5G158900 Sevir.5G159300 Sevir.5G159800 Sevir.5G160200 Sevir.5G160800 Sevir.5G161500 Sevir.5G162600 Sevir.5G162800 Sevir.5G162900 Sevir.5G163900 Sevir.5G164500 Sevir.5G164600

Regulon: Sevir.3G015900 targets
